Lipoprotein biosynthesis (diacylglyceryl transfer) in [Mycoplasma] anseris

Class: Protein modification. Proteins placed by automatic annotation (unreviewed entries).

Member: phosphatidylglycerol--prolipoprotein diacylglyceryl transferase (EC 2.5.1.145). Genes: lgt (DP065_00830, A0A2Z4NCL1)
  L-cysteinyl-[prolipoprotein] + a 1,2-diacyl-sn-glycero-3-phospho-(1'-sn-glycerol) = an S-1,2-diacyl-sn-glyceryl-L-cysteinyl-[prolipoprotein] + sn-glycerol 1-phosphate + H(+) [RHEA:56712]
